Gut microbiome atlas model msp_0623: Purine metabolism
Organism: Erysipelatoclostridium sp2 (metagenomic species pangenome msp_0623)
41 reactions.
The model file names no subsystems; reactions are grouped by the subsystem or pathway that their identifiers have in BiGG, VMH, KEGG or MetaCyc, so a group may be only a fragment of its pathway.

reaction | equation | compartment | EC | gene rule | PMID
rxn00062: ATP phosphohydrolase (protein-secreting) | H2O + ATP → ADP + Phosphate + H+ | cytosol | 3.6.1.3, 3.6.1.5, 3.6.1.8, 3.6.1.15, 3.6.3.1, 3.6.3.2, 3.6.3.3, 3.6.3.4, 3.6.3.5, 3.6.3.6, 3.6.3.7, 3.6.3.8, 3.6.3.9, 3.6.3.10, 3.6.3.11, 3.6.3.12, 3.6.3.14, 3.6.3.15, 3.6.3.16, 3.6.3.17, 3.6.3.18, 3.6.3.19, 3.6.3.20, 3.6.3.21, 3.6.3.22, 3.6.3.23, 3.6.3.24, 3.6.3.25, 3.6.3.26, 3.6.3.27, 3.6.3.28, 3.6.3.29, 3.6.3.30, 3.6.3.31, 3.6.3.32, 3.6.3.33, 3.6.3.34, 3.6.3.35, 3.6.3.36, 3.6.3.37, 3.6.3.38, 3.6.3.39, 3.6.3.40, 3.6.3.41, 3.6.3.42, 3.6.3.43, 3.6.3.44, 3.6.3.46, 3.6.3.47, 3.6.3.48, 3.6.3.49, 3.6.3.50, 3.6.3.51, 3.6.3.52, 3.6.3.53, 3.6.4.1, 3.6.4.2, 3.6.4.3, 3.6.4.4, 3.6.4.5, 3.6.4.6, 3.6.4.7, 3.6.4.8, 3.6.4.9, 3.6.4.10, 3.6.4.11, 3.6.1.- | - | -
rxn00114: ATP:carbamate phosphotransferase | ATP + CO2 + NH3 ⇌ ADP + H+ + Carbamoylphosphate | cytosol | 2.7.2.2 | - | -
rxn00132: Adenosine 5'-monophosphate phosphohydrolase | H2O + AMP → Phosphate + H+ + Adenosine | cytosol | 3.1.3.5, 3.1.3.5 | - | -
rxn00134: ATP:adenosine 5'-phosphotransferase | ATP + Adenosine → ADP + AMP | cytosol | 2.7.1.20, 2.7.1.74 | - | -
rxn01138: Adenosine:orthophosphate ribosyltransferase | Phosphate + H+ + Adenosine ⇌ Adenine + Ribose 1-phosphate | cytosol | 2.4.2.1 | - | -
rxn00139: AMP:pyrophosphate phosphoribosyltransferase | PRPP + Adenine → PPi + AMP | cytosol | 2.4.2.7, 2.4.2.8 | - | -
rxn01859: Deoxyadenosine:orthophosphate ribosyltransferase | Phosphate + H+ + Deoxyadenosine ⇌ Adenine + deoxyribose-1-phosphate | cytosol | 2.4.2.1, 2.4.2.4 | - | -
rxn01446: Deoxyguanosine:orthophosphate ribosyltransferase | Phosphate + H+ + Deoxyguanosine ⇌ Guanine + deoxyribose-1-phosphate | cytosol | 2.4.2.1, 2.4.2.4 | - | -
rxn00915: GMP:pyrophosphate phosphoribosyltransferase | PRPP + Guanine → PPi + GMP | cytosol | 2.4.2.7, 2.4.2.8, 2.4.2.22 | - | -
rxn00239: ATP:(d)GMP phosphotransferase | ATP + GMP ⇌ ADP + GDP | cytosol | 2.7.4.8 | - | -
rxn00913: Guanosine 5'-monophosphate phosphohydrolase | H2O + GMP → Phosphate + H+ + Guanosine | cytosol | 3.1.3.5, 3.1.3.5 | - | -
rxn01548: guanosine:orthophosphate ribosyltransferase | Phosphate + H+ + Guanosine ⇌ Guanine + Ribose 1-phosphate | cytosol | 2.4.2.1, 2.4.2.15 | - | -
rxn01358: inosine:orthophosphate ribosyltransferase | Phosphate + H+ + Inosine ⇌ HYXN + Ribose 1-phosphate | cytosol | 2.4.2.1, 2.4.2.15 | - | -
rxn00836: IMP:pyrophosphate phosphoribosyltransferase | PRPP + HYXN → PPi + IMP | cytosol | 2.4.2.8 | - | -
rxn00831: Inosine 5'-monophosphate phosphohydrolase | H2O + IMP → Phosphate + H+ + Inosine | cytosol | 3.1.3.5, 3.1.3.5 | - | -
rxn00834: IMP:NAD+ oxidoreductase | H2O + NAD + IMP ⇌ NADH + H+ + XMP | cytosol | 1.1.1.205 | - | -
rxn00917: Xanthosine-5'-phosphate:L-glutamine amido-ligase (AMP-forming) | H2O + ATP + L-Glutamine + XMP → PPi + AMP + L-Glutamate + H+ + GMP | cytosol | 6.3.5.2 | - | -
rxn01961: Xanthosine 5'-phosphate phosphohydrolase | H2O + XMP → Phosphate + H+ + Xanthosine | cytosol | 3.1.3.5, 3.1.3.5 | - | -
rxn01649: Xanthosine:orthophosphate ribosyltransferase | Phosphate + H+ + Xanthosine ⇌ XAN + Ribose 1-phosphate | cytosol | 2.4.2.1 | - | -
rxn01544: XMP:pyrophosphate phosphoribosyltransferase | PRPP + XAN → PPi + XMP | cytosol | 2.4.2.22, 2.4.2.8 | - | -
rxn01985: Deoxyinosine:orthophosphate ribosyltransferase | Phosphate + H+ + Deoxyinosine ⇌ HYXN + deoxyribose-1-phosphate | cytosol | 2.4.2.1, 2.4.2.4 | - | -
rxn00301: Guanosine 5'-triphosphate pyrophosphohydrolase | H2O + GTP → PPi + GMP | cytosol | 3.6.1.8, 3.6.1.19 | - | -
rxn00303: ATP:GTP 3'-pyrophosphotransferase | ATP + GTP → AMP + Guanosine 5'-triphosphate,3'-diphosphate | cytosol | 2.7.6.5 | - | -
rxn00304: GTP:pyruvate O2-phosphotransferase | GDP + Phosphoenolpyruvate → Pyruvate + GTP | cytosol | 2.7.1.40 | - | -
rxn00379: ATP:sulfate adenylyltransferase | ATP + Sulfate + H+ → PPi + APS | cytosol | 2.7.7.4 | - | -
rxn00514: Inosine 5'-triphosphate pyrophosphohydrolase | H2O + ITP → PPi + IMP | cytosol | 3.6.1.8, 3.6.1.19 | - | -
rxn00775: ADPribose ribophosphohydrolase | H2O + ADPribose → AMP + ribose-5-phosphate | cytosol | 3.6.1.13 | - | -
rxn00790: 5-Phosphoribosylamine:pyrophosphate phosphoribosyltransferase | H2O + L-Glutamine + PRPP → PPi + L-Glutamate + 5-Phosphoribosylamine | cytosol | 2.4.2.14 | - | -
rxn02895: 5-Phospho-D-ribosylamine:glycine ligase (ADP-forming) | ATP + Glycine + 5-Phosphoribosylamine → ADP + Phosphate + H+ + GAR | cytosol | 6.3.4.13 | - | -
rxn01962: XTP pyrophosphohydrolase | H2O + XTP → PPi + XMP | cytosol | 3.6.1.19 | - | -
rxn02518: 2'-Deoxyinosine-5'-triphosphate pyrophosphohydrolase | H2O + dITP → PPi + dIMP | cytosol | 3.6.1.19 | - | -
rxn03039: 1-(5'-Phosphoribosyl)-5-amino-4-imidazolecarboxamide:pyrophosphate | PRPP + 5-Amino-4-imidazolecarboxyamide → PPi + AICAR | cytosol | 2.4.2.7 | - | -
rxn03084: 5'-Phosphoribosylformylglycinamide:L-glutamine amido-ligase | H2O + ATP + L-Glutamine + N-Formyl-GAR → ADP + Phosphate + L-Glutamate + H+ + 5'-Phosphoribosylformylglycinamidine | cytosol | 6.3.5.3 | - | -
rxn02937: 2-(Formamido)-N1-(5-phosphoribosyl)acetamidine cyclo-ligase | ATP + 5'-Phosphoribosylformylglycinamidine ⇌ ADP + Phosphate + H+ + AIR | cytosol | 6.3.3.1 | - | -
rxn05233: Ribonucleotide reductase: GDP | GDP + trdrd → H2O + dGDP + trdox | cytosol | 1.17.4.1 | - | -
rxn01354: dATP:pyruvate O2-phosphotransferase | Phosphoenolpyruvate + dGDP → Pyruvate + dGTP | cytosol | 2.7.1.40 | - | -
rxn01351: 2'-Deoxyguanosine 5'-triphosphate pyrophosphohydrolase | H2O + dGTP → PPi + dGMP | cytosol | 3.6.1.19 | - | -
rxn01445: 2'-Deoxyguanosine 5'-monophosphate phosphohydrolase | H2O + dGMP → Phosphate + H+ + Deoxyguanosine | cytosol | 3.1.3.5, 3.1.3.5 | - | -
rxn01352: dGTP triphosphohydrolase | H+ + Deoxyguanosine + Triphosphate → H2O + dGTP | cytosol | 3.1.5.1 | - | -
rxn01509: ATP:(d)GMP phosphotransferase | ATP + dGMP ⇌ ADP + dGDP | cytosol | 2.7.4.12, 2.7.4.8 | - | -
rxn05234: Ribonucleotide reductase: GTP | GTP + trdrd → H2O + dGTP + trdox | cytosol | 1.17.4.2 | - | -